Pathway: Histidine metabolism - Xenorhabdus bovienii CS03
KEGG pathway xbv00340
Organism: Xenorhabdus bovienii CS03 (Prokaryotes > Bacteria > Enterobacteria > Xenorhabdus)
Derived from the reference map by orthology, which does not show that the pathway is active here.
Class: Metabolism > Amino acid metabolism

## Histidine biosynthesis, PRPP => histidine (module M00026, complete in this genome)
(1) 5-Phospho-alpha-D-ribose 1-diphosphate <=> 1-(5-Phospho-D-ribosyl)-ATP. 1-(5-Phospho-D-ribosyl)-ATP + Diphosphate <=> ATP + 5-Phospho-alpha-D-ribose 1-diphosphate (R01071, EC 2.4.2.17). Catalysed by ATP phosphoribosyltransferase: hisG (XBW1_3371).
(2) 1-(5-Phospho-D-ribosyl)-ATP => Phosphoribosyl-AMP. 1-(5-Phospho-D-ribosyl)-ATP + H2O <=> Phosphoribosyl-AMP + Diphosphate (R04035, EC 3.6.1.31). Catalysed by phosphoribosyl-AMP cyclohydrolase / phosphoribosyl-ATP pyrophosphohydrolase: hisI (XBW1_3378).
(3) Phosphoribosyl-AMP => 5-(5-Phospho-D-ribosylaminoformimino)-1-(5-phosphoribosyl)-imidazole-4-carboxamide. Phosphoribosyl-AMP + H2O <=> 5-(5-Phospho-D-ribosylaminoformimino)-1-(5-phosphoribosyl)-imidazole-4-carboxamide (R04037, EC 3.5.4.19). Catalysed by phosphoribosyl-AMP cyclohydrolase / phosphoribosyl-ATP pyrophosphohydrolase: hisI.
(4) 5-(5-Phospho-D-ribosylaminoformimino)-1-(5-phosphoribosyl)-imidazole-4-carboxamide <=> N-(5'-Phospho-D-1'-ribulosylformimino)-5-amino-1-(5''-phospho-D-ribosyl)-4-imidazolecarboxamide (R04640, EC 5.3.1.16). Catalysed by phosphoribosylformimino-5-aminoimidazole carboxamide ribotide isomerase: hisA (XBW1_3376).
(5) N-(5'-Phospho-D-1'-ribulosylformimino)-5-amino-1-(5''-phospho-D-ribosyl)-4-imidazolecarboxamide => D-erythro-1-(Imidazol-4-yl)glycerol 3-phosphate. N-(5'-Phospho-D-1'-ribulosylformimino)-5-amino-1-(5''-phospho-D-ribosyl)-4-imidazolecarboxamide + L-Glutamine <=> D-erythro-1-(Imidazol-4-yl)glycerol 3-phosphate + 1-(5'-Phosphoribosyl)-5-amino-4-imidazolecarboxamide + L-Glutamate (R04558, EC 4.3.2.10). Catalysed by imidazole glycerol-phosphate synthase subunit HisF: hisF (XBW1_3377); imidazole glycerol-phosphate synthase subunit HisH: hisH (XBW1_3375).
(6) D-erythro-1-(Imidazol-4-yl)glycerol 3-phosphate => 3-(Imidazol-4-yl)-2-oxopropyl phosphate. D-erythro-1-(Imidazol-4-yl)glycerol 3-phosphate <=> 3-(Imidazol-4-yl)-2-oxopropyl phosphate + H2O (R03457, EC 4.2.1.19). Catalysed by imidazoleglycerol-phosphate dehydratase / histidinol-phosphatase: hisB (XBW1_3374).
(7) 3-(Imidazol-4-yl)-2-oxopropyl phosphate <=> L-Histidinol phosphate. L-Histidinol phosphate + 2-Oxoglutarate <=> 3-(Imidazol-4-yl)-2-oxopropyl phosphate + L-Glutamate (R03243, EC 2.6.1.9). Catalysed by histidinol-phosphate aminotransferase: XBW1_3298, hisC (XBW1_3373).
(8) L-Histidinol phosphate => L-Histidinol. L-Histidinol phosphate + H2O <=> L-Histidinol + Orthophosphate (R03013, EC 3.1.3.15). Catalysed by imidazoleglycerol-phosphate dehydratase / histidinol-phosphatase: hisB.
(9) L-Histidinol => L-Histidinal. L-Histidinol + NAD+ <=> L-Histidinal + NADH + H+ (R03012, EC 1.1.1.23). Catalysed by histidinol dehydrogenase: hisD (XBW1_3372).
(10) L-Histidinal => L-Histidine. L-Histidinal + H2O + NAD+ <=> L-Histidine + NADH + H+ (R01163, EC 1.1.1.23). Catalysed by histidinol dehydrogenase: hisD.

## Histidine degradation, histidine => N-formiminoglutamate => glutamate (module M00045, complete in this genome)
(1) L-Histidine => Urocanate. L-Histidine <=> Urocanate + Ammonia (R01168, EC 4.3.1.3). Catalysed by histidine ammonia-lyase: hutH (XBW1_3191).
(2) Urocanate => 4-Imidazolone-5-propanoate. 4-Imidazolone-5-propanoate <=> Urocanate + H2O (R02914, EC 4.2.1.49). Catalysed by urocanate hydratase: hutU (XBW1_3192).
(3) 4-Imidazolone-5-propanoate => N-Formimino-L-glutamate. 4-Imidazolone-5-propanoate + H2O <=> N-Formimino-L-glutamate (R02288, EC 3.5.2.7). Catalysed by imidazolonepropionase: hutI (XBW1_3195).
(4) N-Formimino-L-glutamate => N-Formyl-L-glutamate. Reaction R02286. No gene is listed for this step.
(5) N-Formyl-L-glutamate => L-Glutamate. Reaction R00525. No gene is listed for this step.
* Alternative to steps 4-5: N-Formimino-L-glutamate => L-Glutamate. N-Formimino-L-glutamate + H2O <=> L-Glutamate + Formamide (R02285, EC 3.5.3.8). Catalysed by formiminoglutamase: hutG (XBW1_3194).

## Further reactions
* Imidazole-4-acetaldehyde => Imidazole-4-acetate. Imidazole-4-acetaldehyde + NAD+ + H2O <=> Imidazole-4-acetate + NADH + H+ (R04065, EC 1.2.1.3). Catalysed by aldehyde dehydrogenase (NAD+): aldA (XBW1_3954).

## Compounds on the reference map, across all species
L-Glutamate; 2-Oxoglutarate; L-Aspartate; 5-Phospho-alpha-D-ribose 1-diphosphate; L-Histidine; Carnosine; Histamine; N-Formimino-L-glutamate; Urocanate; L-Histidinol; N-Formyl-L-aspartate; N-Formyl-L-glutamate; L-Histidinol phosphate; N(pi)-Methyl-L-histidine; beta-Alanyl-N(pi)-methyl-L-histidine; 3-(Imidazol-4-yl)-2-oxopropyl phosphate; L-Histidinal; 1-(5-Phospho-D-ribosyl)-ATP; Phosphoribosyl-AMP; Imidazole-4-acetate; Imidazol-5-yl-pyruvate; N-Formimino-L-aspartate; 4-Imidazolone-5-propanoate; 1-(5-Phosphoribosyl)imidazole-4-acetate; D-erythro-1-(Imidazol-4-yl)glycerol 3-phosphate; 1-(5'-Phosphoribosyl)-5-amino-4-imidazolecarboxamide; 5-(5-Phospho-D-ribosylaminoformimino)-1-(5-phosphoribosyl)-imidazole-4-carboxamide; N-(5'-Phospho-D-1'-ribulosylformimino)-5-amino-1-(5''-phospho-D-ribosyl)-4-imidazolecarboxamide; N-Methylhistamine; Imidazole-4-acetaldehyde; (1-Ribosylimidazole)-4-acetate; 4-Imidazolone-5-acetate; 4-(beta-Acetylaminoethyl)imidazole; Hydantoin-5-propionate; Imidazole lactate; Ergothioneine; Thiourocanic acid; 4-Oxoglutaramate; Hercynine; Methylimidazole acetaldehyde; Methylimidazoleacetic acid; N-Carbamyl-L-glutamate; Isoglutamine; Formylisoglutamine; Dihydrourocanate; S-(Hercyn-2-yl)-L-cysteine S-oxide; gamma-L-Glutamyl-S-(hercyn-2-yl)-L-cysteine S-oxide

## Modules complete in this genome
* Histidine biosynthesis, PRPP => histidine (M00026)
* Histidine degradation, histidine => N-formiminoglutamate => glutamate (M00045)

## Related pathways
* Pentose phosphate pathway; Purine metabolism; Alanine, aspartate and glutamate metabolism
